Organism: Solanum lycopersicum
Source: MapMan bin assignment (PLAZA 5.0)

Genes assigned to this bin (1):
- LOC101260887 (protein POLYCHOME)

MapMan bin: Cell cycle organisation > mitosis and meiosis > metaphase to anaphase transition > Anaphase-Promoting Complex/Cyclosome (APC/C)-dependent ubiquitination > regulatory protein (OSD1/UVI4)
Identifier: 13.3.3.1.5
Parent bin: Cell cycle organisation > mitosis and meiosis > metaphase to anaphase transition > Anaphase-Promoting Complex/Cyclosome (APC/C)-dependent ubiquitination
